MapMan bin: Photosynthesis > photophosphorylation > linear electron flow
Species: Lotus japonicus
Database: MapMan bin assignment (MapMan store resource 543)
Identifier: 1.1.5
Parent bin: Photosynthesis > photophosphorylation
Child terms with annotated genes: Photosynthesis > photophosphorylation > linear electron flow > ferredoxin electron carrier activities (4); Photosynthesis > photophosphorylation > linear electron flow > ferredoxin-NADP reductase (FNR) activity (4)

Photosynthesis > photophosphorylation > linear electron flow > ferredoxin electron carrier activities (4):
lotjagi1g1v0765600, lotjagi3g1v0477000, lotjagi4g1v0188100, lotjagi4g1v0387900

Photosynthesis > photophosphorylation > linear electron flow > ferredoxin-NADP reductase (FNR) activity (4):
lotjagi3g1v0038700 lotjagi3g1v0393600 lotjagi3g1v0505300 lotjagi4g1v0128500
